Amino acids and related molecules in Gracilibacillus ureilyticus CGMCC 1 7727
Subsystem of EMBL GEMs Gracilibacillus ureilyticus CGMCC 1 7727, a genome-scale metabolic model of Gracilibacillus ureilyticus CGMCC 1 7727. It holds 18 reactions and 16 genes.
The model file names no subsystems; reactions are grouped by the subsystem or pathway that their identifiers have in BiGG, VMH, KEGG or MetaCyc, so a group may be only a fragment of its pathway.

1. Tetrahydrodipicolinate acetyltransferase, EC 2.3.1.-, 2.3.1.89
   Acetyl-CoA + H2O + 2,3,4,5-Tetrahydrodipicolinate → CoA + N Acetyl L 2 amino 6 oxopimelate  (cytosol)
   Genes: WP_089742142.1

2. Acetyl L L diaminopimelate aminotransferase
   L-Glutamate + N Acetyl L 2 amino 6 oxopimelate → 2-Oxoglutarate + N6 Acetyl LL 2 6 diaminopimelate  (cytosol)
   Genes: WP_089741998.1

3. N6 acetyl LL 2 6 diaminoheptanedioate amidohydrolase
   H2O + N6 Acetyl LL 2 6 diaminopimelate ⇌ LL-2,6-Diaminoheptanedioate + Acetate  (cytosol)
   Genes: WP_089741989.1

4. Dihydroxy acid dehydratase  2 3 dihydroxy 3 methylpentanoate
   (R)-2,3-Dihydroxy-3-methylpentanoate → H2O + R 2 Oxo 3 methylpentanoate  (cytosol)
   Genes: WP_089739071.1

5. Isoleucine dehydrogenase, EC 1.4.1.20, 1.4.1.9
   H2O + L-Isoleucine + NAD+ ⇌ H+ + NADH + Ammonium + R 2 Oxo 3 methylpentanoate  (cytosol)

6. Gamma glutamyltransferase, EC 3.4.19, 3.4.19.13
   Reduced glutathione + H2O ⇌ Cys-Gly + L-Glutamate  (extracellular space)
   Genes: WP_089743593.1

7. 3 hydroxyisobutyrate dehydrogenase
   NAD+ + 3-Hydroxy-2-methylpropanoate → H+ + NADH + 2R 2 Methyl 3 oxopropanoate  (cytosol)

8. Imidazole glycerol 3 phosphate synthase, EC 2.4.2.-, 4.1.3.-, 4.3.2.
   L-Glutamine + 5-[(5-phospho-1-deoxyribulos-1-ylamino)methylideneamino]-1-(5-phosphoribosyl)imidazole-4-carboxamide → 5-Amino-1-(5-Phospho-D-ribosyl)imidazole-4-carboxamide + D-erythro-1-(Imidazol-4-yl)glycerol 3-phosphate + L-Glutamate + 2 H+  (cytosol)
   Genes: WP_089738139.1

9. Imidazoleglycerol phosphate dehydratase, EC 4.2.1.19
   D-erythro-1-(Imidazol-4-yl)glycerol 3-phosphate + H+ → H2O + 3-(Imidazol-4-yl)-2-oxopropyl phosphate  (cytosol)
   Genes: WP_089738135.1

10. Histidinol phosphate transaminase, EC 2.6.1.9
   L-Glutamate + 3-(Imidazol-4-yl)-2-oxopropyl phosphate → 2-Oxoglutarate + H+ + L-Histidinol phosphate  (cytosol)
   Genes: WP_089738137.1 or WP_089738329.1

11. Ornithine transacetylase, EC 2.3.1.35
   N2-Acetyl-L-ornithine + L-Glutamate ⇌ N-Acetyl-L-glutamate + L Ornithine  (cytosol)
   Genes: WP_089739296.1

12. Ornithine carbamoyltransferase, EC 2.1.3.3
   Carbamoyl phosphate + L Ornithine ⇌ L-Citrulline + H+ + Phosphate  (cytosol)
   Genes: WP_089739813.1

13. Methylmalonate semialdehyde dehydrogenase  acylating
   CoA + NAD+ + S Methylmalonate semialdehyde → CO2 + NADH + Propanoyl-CoA  (cytosol)
   Genes: WP_089742576.1

14. Phosphoribosyl AMP cyclohydrolase, EC 3.5.4.19
   H+ + H2O + 1-(5-Phosphoribosyl)-AMP → 1-(5-Phosphoribosyl)-5-[(5-phosphoribosylamino)methylideneamino]imidazole-4-carboxamide  (cytosol)
   Genes: WP_089738142.1

15. O succinylhomoserine lyase  methanethiol, EC 4.2.99.9
   O-Succinyl-L-homoserine + Methanethiol → H+ + L-Methionine + Succinate  (cytosol)
   Genes: WP_089739927.1

16. L methionine S oxide reductase  H2O2
   Hydrogen peroxide + L-Methionine → H2O + L Methionine S oxide  (cytosol)
   Genes: WP_089738235.1

17. L methionine S oxide reductase  trdrd, EC 1.8.4.13, 1.8.4.14
   Reduced thioredoxin + L Methionine S oxide → H2O + L-Methionine + Oxidized thioredoxin  (cytosol)
   Genes: WP_089738235.1

18. Tryptophanase  L cysteine, EC 4.4.1.1, 4.4.1.28, 4.4.1.8
   L-Cysteine + H2O → H+ + Hydrogen sulfide + Ammonium + Pyruvate  (cytosol)
   Genes: WP_089741192.1

Genes: WP_089741989.1, WP_089742142.1, WP_089741998.1, WP_089739071.1, WP_089743593.1, WP_089738137.1, WP_089738329.1, WP_089738139.1, WP_089738135.1, WP_089738235.1, WP_089742576.1, WP_089739813.1, WP_089739296.1, WP_089738142.1, WP_089739927.1, WP_089741192.1